A KEGG organism pathway
Organism: Pyrococcus furiosus DSM 3638 (Prokaryotes > Archaea > Methanobacteriota > Pyrococcus)
The steps and any description are KEGG's general ones. This genome's genes are matched to them by orthology.

Reactions:
sn-Glycero-3-phosphocholine => sn-Glycerol 3-phosphate + Choline. sn-Glycero-3-phosphocholine + H2O <=> Choline + sn-Glycerol 3-phosphate (R01030, EC 3.1.4.46). Catalysed by glycerophosphoryl diester phosphodiesterase: PF2003.
Glycerone phosphate => sn-Glycerol 1-phosphate. sn-Glycerol 1-phosphate + NAD+ <=> Glycerone phosphate + NADH + H+ (R05679, EC 1.1.1.261). Catalysed by glycerol-1-phosphate dehydrogenase [NAD(P)+]: PF1382.
sn-Glycerol 1-phosphate => 3-(O-Geranylgeranyl)-sn-glycerol 1-phosphate. Geranylgeranyl diphosphate + sn-Glycerol 1-phosphate <=> Diphosphate + 3-(O-Geranylgeranyl)-sn-glycerol 1-phosphate (R04158, EC 2.5.1.41). Catalysed by phosphoglycerol geranylgeranyltransferase: PF1039.
3-(O-Geranylgeranyl)-sn-glycerol 1-phosphate => 2,3-Bis-(O-geranylgeranyl)-sn-glycerol 1-phosphate. Geranylgeranyl diphosphate + 3-(O-Geranylgeranyl)-sn-glycerol 1-phosphate <=> Diphosphate + 2,3-Bis-(O-geranylgeranyl)-sn-glycerol 1-phosphate (R04520, EC 2.5.1.42). Catalysed by geranylgeranylglycerol-phosphate geranylgeranyltransferase: PF1963.
2,3-Bis-(O-geranylgeranyl)-sn-glycerol 1-phosphate => CDP-2,3-bis-(O-geranylgeranyl)-sn-glycerol. CTP + 2,3-Bis-(O-geranylgeranyl)-sn-glycerol 1-phosphate <=> Diphosphate + CDP-2,3-bis-(O-geranylgeranyl)-sn-glycerol (R08966, EC 2.7.7.67). Catalysed by CDP-2,3-bis-(O-geranylgeranyl)-sn-glycerol synthase: PF0398.
2,3-Bis-(O-geranylgeranyl)-sn-glycerol 1-phosphate => 2,3-Bis-(O-phytanyl)-sn-glycerol 1-phosphate. 2,3-Bis-(O-phytanyl)-sn-glycerol 1-phosphate + 8 NAD+ <=> 2,3-Bis-(O-geranylgeranyl)-sn-glycerol 1-phosphate + 8 NADH + 8 H+ (R10325, EC 1.3.1.101). Catalysed by digeranylgeranylglycerophospholipid reductase: PF0097.
2,3-Bis-(O-geranylgeranyl)-sn-glycerol 1-phosphate => 2,3-Bis-(O-phytanyl)-sn-glycerol 1-phosphate. 2,3-Bis-(O-phytanyl)-sn-glycerol 1-phosphate + 8 NADP+ <=> 2,3-Bis-(O-geranylgeranyl)-sn-glycerol 1-phosphate + 8 NADPH + 8 H+ (R10326, EC 1.3.1.101). Catalysed by digeranylgeranylglycerophospholipid reductase: PF0097.
2,3-Bis-(O-geranylgeranyl)-sn-glycerol 1-phosphate => 2,3-Bis-(O-phytanyl)-sn-glycerol 1-phosphate. 2,3-Bis-(O-phytanyl)-sn-glycerol 1-phosphate + Acceptor <=> 2,3-Bis-(O-geranylgeranyl)-sn-glycerol 1-phosphate + Reduced acceptor (R10331, EC 1.3.7.11). Catalysed by digeranylgeranylglycerophospholipid reductase: PF0097.
Glycerone phosphate => sn-Glycerol 1-phosphate. sn-Glycerol 1-phosphate + NADP+ <=> Glycerone phosphate + NADPH + H+ (R05680, EC 1.1.1.261). Catalysed by glycerol-1-phosphate dehydrogenase [NAD(P)+]: PF1382.
sn-Glycerol 3-phosphate <=> Glycerone phosphate. sn-Glycerol 3-phosphate + FAD <=> Glycerone phosphate + FADH2 (R00848, EC 1.1.5.3). Catalysed by glycerol-3-phosphate dehydrogenase: PF2005.
sn-Glycero-3-phosphoethanolamine => Ethanolamine + sn-Glycerol 3-phosphate. sn-Glycero-3-phosphoethanolamine + H2O <=> Ethanolamine + sn-Glycerol 3-phosphate (R01470, EC 3.1.4.46). Catalysed by glycerophosphoryl diester phosphodiesterase: PF2003.

Name of this pathway: Glycerophospholipid metabolism - Pyrococcus furiosus DSM 3638
KEGG pathway pfu00564
Class: Metabolism > Lipid metabolism
